Folate transport and metabolism - Achromobacter seleniivolatilans
KEGG pathway asel04981
Organism: Achromobacter seleniivolatilans (Prokaryotes > Bacteria > Betaproteobacteria > Achromobacter)
The steps and any description are KEGG's general ones. This genome's genes are matched to them by orthology.
Class: Organismal Systems > Digestive system

Genes:
- RAS12_22920: 5-formyltetrahydrofolate cyclo-ligase [K01934; EC 6.3.3.2]
- RAS12_26350: dihydrofolate reductase [K00287; EC 1.5.1.3]
- glyA (RAS12_18710): serine hydroxymethyltransferase [K00600; EC 2.1.2.1]
- RAS12_26360: thymidylate synthase [K00560; EC 2.1.1.45]
- metH (RAS12_19455): methionine synthase [K00548; EC 2.1.1.13]
